Lipid metabolism > lipid degradation > fatty acid degradation > core beta-oxidation > 3-ketoacyl-CoA thiolase (KAT)
Gossypium hirsutum, MapMan bin assignment (PLAZA 5.0)

Identifier: 5.7.3.2.3
Parent bin: Lipid metabolism > lipid degradation > fatty acid degradation > core beta-oxidation

Genes assigned to this bin (6):
Gohir.A07G155500, Gohir.A10G121400, Gohir.A11G135901, Gohir.D07G161900, Gohir.D10G144700, Gohir.D11G142300
